Protein biosynthesis > mRNA quality control > NGD No-Go Decay > Ribosome-associated Quality Control (RQC) complex > E3 ubiquitin ligase component LTN1
Panicum hallii, MapMan bin assignment (PLAZA 5.0)

Identifier: 17.3.3.2.1
Parent bin: Protein biosynthesis > mRNA quality control > NGD No-Go Decay > Ribosome-associated Quality Control (RQC) complex

Genes assigned to this bin (1):
- Pahal.3G021400
